Regulon: ORGLA09G0151700 targets
Species: Oryza glaberrima
Database: PlantRegMap
Method: promoter motif matches that lie in conserved elements or pass the FunTFBS conservation filter

Targets with a functional binding site (FunTFBS) (17):
ORGLA11G0190700, ORGLA06G0042000, EPlOGLG00000035457, ORGLA01G0283200, ORGLA03G0174200, EPlOGLG00000036980, EPlOGLG00000006110, ORGLA01G0194100, ORGLA03G0406200, ORGLA12G0005900, EPlOGLG00000020815, ORGLA06G0185800, EPlOGLG00000023480, ORGLA08G0146300, EPlOGLG00000015965, EPlOGLG00000017380, ORGLA09G0013500

Targets with a motif in a conserved element (135):
EPlOGLG00000001440, EPlOGLG00000001619, EPlOGLG00000002258, EPlOGLG00000003003, EPlOGLG00000004330, EPlOGLG00000005074, EPlOGLG00000005199, EPlOGLG00000005275, EPlOGLG00000005850, EPlOGLG00000006365, EPlOGLG00000006532, EPlOGLG00000009735, EPlOGLG00000011532, EPlOGLG00000011699, EPlOGLG00000011772, EPlOGLG00000012349, EPlOGLG00000012597, EPlOGLG00000014287, EPlOGLG00000016633, EPlOGLG00000016749, EPlOGLG00000016759, EPlOGLG00000017072, EPlOGLG00000017260, EPlOGLG00000018758, EPlOGLG00000019863,
EPlOGLG00000020160, EPlOGLG00000020489, EPlOGLG00000020494, EPlOGLG00000020560, EPlOGLG00000020794, EPlOGLG00000020796, EPlOGLG00000021116, EPlOGLG00000021706, EPlOGLG00000021936, EPlOGLG00000022146, EPlOGLG00000022600, EPlOGLG00000023120, EPlOGLG00000024308, EPlOGLG00000024578, EPlOGLG00000026272, EPlOGLG00000026561, EPlOGLG00000026614, EPlOGLG00000026739, EPlOGLG00000027373, EPlOGLG00000027390, EPlOGLG00000028020, EPlOGLG00000028622, EPlOGLG00000030099, EPlOGLG00000030512, EPlOGLG00000030628,
EPlOGLG00000031399, EPlOGLG00000032805, EPlOGLG00000033137, EPlOGLG00000034855, EPlOGLG00000034996, EPlOGLG00000035136, EPlOGLG00000035219, EPlOGLG00000037895, EPlOGLG00000038146, EPlOGLG00000038300, EPlOGLG00000038509, EPlOGLG00000038683, EPlOGLG00000039024, EPlOGLG00000039054, EPlOGLG00000039081, EPlOGLG00000039545, EPlOGLG00000040139, EPlOGLG00000040684, ORGLA01G0000200, ORGLA01G0018200, ORGLA01G0110100, ORGLA01G0150800, ORGLA01G0154000, ORGLA01G0169900, ORGLA01G0178900,
ORGLA01G0234200, ORGLA01G0281700, ORGLA01G0290500, ORGLA01G0290600, ORGLA01G0291800, ORGLA01G0308500, ORGLA01G0391500, ORGLA01G0400300, ORGLA02G0060800, ORGLA02G0064700, ORGLA02G0175400, ORGLA02G0205400, ORGLA02G0224300, ORGLA02G0296200, ORGLA03G0038600, ORGLA03G0131900, ORGLA03G0194100, ORGLA03G0234200, ORGLA03G0274900, ORGLA03G0276100, ORGLA03G0313800, ORGLA03G0317700, ORGLA03G0332000, ORGLA03G0367800, ORGLA04G0090100,
ORGLA04G0103800, ORGLA04G0143900, ORGLA04G0223600, ORGLA04G0255200, ORGLA04G0265300, ORGLA05G0051000, ORGLA05G0114700, ORGLA05G0226500, ORGLA05G0237600, ORGLA06G0035700, ORGLA06G0059200, ORGLA06G0077000, ORGLA06G0080000, ORGLA06G0158500, ORGLA06G0159800, ORGLA06G0167800, ORGLA06G0167900, ORGLA06G0168000, ORGLA06G0282300, ORGLA07G0185400, ORGLA08G0029400, ORGLA08G0088600, ORGLA08G0091300, ORGLA08G0100700, ORGLA08G0155700,
ORGLA08G0167000, ORGLA08G0192900, ORGLA08G0230500, ORGLA08G0231900, ORGLA10G0136800, ORGLA10G0139700, ORGLA11G0109900, ORGLA11G0214000, ORGLA12G0109800, ORGLA12G0138900
